Organism: Roseateles chitinivorans. Proteins placed by automatic annotation (unreviewed entries).

Sub-pathway: 5-aminolevulinate from L-glutamyl-tRNA(Glu)
Step 1 of 2: glutamyl-tRNA reductase (EC 1.2.1.70). Genes: hemA (CS062_03520, A0A2G9CE88)
  (S)-4-amino-5-oxopentanoate + tRNA(Glu) + NADP(+) = L-glutamyl-tRNA(Glu) + NADPH + H(+) [RHEA:12344]
Step 2 of 2: glutamate-1-semialdehyde 2,1-aminomutase (EC 5.4.3.8). Genes: hemL (CS062_00660, A0A2G9CF49)
  (S)-4-amino-5-oxopentanoate = 5-aminolevulinate [RHEA:14265]

Sub-pathway: coproporphyrinogen-III from 5-aminolevulinate
Step 1 of 4: porphobilinogen synthase (EC 4.2.1.24). Genes: CS062_16540 (A0A2G9C6K6)
  2 5-aminolevulinate = porphobilinogen + 2 H2O + H(+) [RHEA:24064]
Step 2 of 4: hydroxymethylbilane synthase (EC 2.5.1.61). Genes: hemC (CS062_23495, A0A2G9C2U6)
  4 porphobilinogen + H2O = hydroxymethylbilane + 4 NH4(+) [RHEA:13185]
Step 4 of 4: uroporphyrinogen decarboxylase (EC 4.1.1.37). Genes: hemE (CS062_15895, A0A2G9C6Y8)
  uroporphyrinogen III + 4 H(+) = coproporphyrinogen III + 4 CO2 [RHEA:19865]

Sub-pathway: protoporphyrinogen-IX from coproporphyrinogen-III (AdoMet route)
Step 1 of 1: coproporphyrinogen dehydrogenase (EC 1.3.98.3). Genes: hemN (CS062_13125, A0A2G9C8K8)
  coproporphyrinogen III + 2 S-adenosyl-L-methionine = protoporphyrinogen IX + 2 5'-deoxyadenosine + 2 L-methionine + 2 CO2 [RHEA:15425]

Sub-pathway: protoporphyrinogen-IX from coproporphyrinogen-III (O2 route)
Step 1 of 1: coproporphyrinogen oxidase (EC 1.3.3.3). Genes: hemF (CS062_05505, A0A2G9CCJ3)
  coproporphyrinogen III + O2 + 2 H(+) = protoporphyrinogen IX + 2 CO2 + 2 H2O [RHEA:18257]

Sub-pathway: protoporphyrin-IX from protoporphyrinogen-IX
Step 1 of 1. Genes: CS062_16535 (A0A2G9C6U1)
  protoporphyrinogen IX + 3 A = protoporphyrin IX + 3 AH2 [RHEA:62000]

Pathway: protoporphyrin-IX biosynthesis (porphyrin-containing compound metabolism) in Roseateles chitinivorans.
